MapMan bin: Cell cycle organisation > mitosis and meiosis > sister chromatid separation > cohesin loading > SCC2-SCC4 adherin complex
Species: Olea europaea
Database: MapMan bin assignment (PLAZA 5.0)
Identifier: 13.3.4.2.1
Parent bin: Cell cycle organisation > mitosis and meiosis > sister chromatid separation > cohesin loading
Child terms with annotated genes: Cell cycle organisation > mitosis and meiosis > sister chromatid separation > cohesin loading > SCC2-SCC4 adherin complex > adherin (SCC2) (1); Cell cycle organisation > mitosis and meiosis > sister chromatid separation > cohesin loading > SCC2-SCC4 adherin complex > adherin (SCC4) (1)

Cell cycle organisation > mitosis and meiosis > sister chromatid separation > cohesin loading > SCC2-SCC4 adherin complex > adherin (SCC2) (1):
- Oeu007060.1

Cell cycle organisation > mitosis and meiosis > sister chromatid separation > cohesin loading > SCC2-SCC4 adherin complex > adherin (SCC4) (1):
Oeu034746.1
